Protein lipoylation via endogenous pathway in Mucilaginibacter pallidiroseus

Class: Protein modification. Proteins placed by automatic annotation (unreviewed entries).

Sub-pathway: protein N(6)-(lipoyl)lysine from octanoyl-[acyl-carrier-protein]
Step 1 of 2: lipoyl(octanoyl) transferase (EC 2.3.1.181). Genes: lipB (FPZ43_05805, A0A563UGG2)
  octanoyl-[ACP] + L-lysyl-[protein] = N(6)-octanoyl-L-lysyl-[protein] + holo-[ACP] + H(+) [RHEA:17665]
Step 2 of 2: lipoyl synthase (EC 2.8.1.8). Genes: lipA (FPZ43_05080, A0A563UG17)
  [[Fe-S] cluster scaffold protein carrying a second [4Fe-4S](2+) cluster] + N(6)-octanoyl-L-lysyl-[protein] + 2 oxidized [2Fe-2S]-[ferredoxin] + 2 S-adenosyl-L-methionine + 4 H(+) = [[Fe-S] cluster scaffold protein] + N(6)-[(R)-dihydrolipoyl]-L-lysyl-[protein] + 4 Fe(3+) + 2 hydrogen sulfide + 2 5'-deoxyadenosine + 2 L-methionine + 2 reduced [2Fe-2S]-[ferredoxin] [RHEA:16585]
